Protein neddylation in Schizosaccharomyces octosporus yFS286

Class: Protein modification. Proteins placed by automatic annotation (unreviewed entries).

Other members. Genes: SOCG_03080 (S9PXP8), SOCG_02450 (S9Q120)
